Organism: Runella rosea. Proteins placed by automatic annotation (unreviewed entries).

Sub-pathway: (S)-malate from fumarate
Step 1 of 1: fumarate hydratase (EC 4.2.1.2). Genes: fumC (DR864_11200, A0A344THZ9)
  (S)-malate = fumarate + H2O [RHEA:12460]

Sub-pathway: oxaloacetate from (S)-malate (quinone route)
Step 1 of 1: malate dehydrogenase (quinone) (EC 1.1.5.4). Genes: mqo (DR864_02830, A0A344TDL8)
  (S)-malate + a quinone = a quinol + oxaloacetate [RHEA:46012]

Sub-pathway: isocitrate from oxaloacetate
Step 1 of 2: citrate synthase (unknown stereospecificity) (EC 2.3.3.16); citrate (Si)-synthase (EC 2.3.3.1). Genes: gltA (DR864_25775, A0A344TQI4)
  oxaloacetate + acetyl-CoA + H2O = citrate + CoA + H(+) [RHEA:16845]
Step 2 of 2: aconitate hydratase (EC 4.2.1.3). Genes: DR864_05680 (A0A344TF38)
  citrate = D-threo-isocitrate [RHEA:10336]

Sub-pathway: succinate from succinyl-CoA (ligase route)
Step 1 of 1: succinate--CoA ligase (ADP-forming) (EC 6.2.1.5); succinate--CoA ligase (GDP-forming) (EC 6.2.1.4). Genes: sucC (DR864_02070, A0A344TD76), sucD (DR864_08245, A0A344TGF3)
  succinate + ATP + CoA = succinyl-CoA + ADP + phosphate [RHEA:17661]
  GTP + succinate + CoA = succinyl-CoA + GDP + phosphate [RHEA:22120]

Pathway: tricarboxylic acid cycle (carbohydrate metabolism) in Runella rosea.
